# Lj0g3v0351959 targets (part 1 of 2)

Organism: Lotus japonicus
Source: PlantRegMap
Method: promoter scan with the factor's binding motif, no further support

Genes with the motif in their promoter (2519):
Lj4g3v3113490, Lj6g3v0931320, Lj4g3v1327470, Lj2g3v0090120, Lj0g3v0126979, Lj5g3v0473580, Lj0g3v0179649, Lj0g3v0140619, Lj4g3v0575570, Lj3g3v0129320, Lj0g3v0113339, Lj0g3v0084709, Lj1g3v0162530, Lj4g3v0412610, Lj0g3v0140379, Lj0g3v0251249, Lj4g3v0094940, Lj4g3v2804810, Lj2g3v0263750, Lj3g3v0730430, Lj3g3v3523890, Lj4g3v2336850, Lj0g3v0057089, Lj5g3v0616080, Lj0g3v0079049,
Lj4g3v2753030, Lj0g3v0141029, Lj5g3v1176910, Lj4g3v0137750, Lj4g3v1561740, Lj5g3v1208120, Lj0g3v0102029, Lj0g3v0064889, Lj3g3v0755270, Lj1g3v2377980, Lj2g3v1778710, Lj3g3v0462050, Lj3g3v2737480, Lj6g3v1160770, Lj2g3v1828840, Lj1g3v4931090, Lj6g3v2171770, Lj5g3v2045840, Lj0g3v0095789, Lj1g3v3929220, Lj1g3v0874020, Lj3g3v3027830, Lj4g3v2641110, Lj0g3v0091229, Lj3g3v2039910,
Lj0g3v0143629, Lj1g3v4830100, Lj4g3v0423190, Lj4g3v3113770, Lj1g3v4483610, Lj2g3v2770050, Lj0g3v0104769, Lj0g3v0049399, Lj4g3v0496540, Lj0g3v0284919, Lj2g3v2001490, Lj0g3v0266079, Lj2g3v1014180, Lj0g3v0286759, Lj5g3v1515710, Lj4g3v0587820, Lj1g3v0488860, Lj1g3v3116420, Lj0g3v0085049, Lj0g3v0077689, Lj4g3v3015070, Lj2g3v3338870, Lj2g3v1414930, Lj2g3v2540760, Lj0g3v0217119,
Lj0g3v0033439, Lj3g3v3081260, Lj2g3v0781630, Lj0g3v0057559, Lj3g3v1074990, Lj1g3v1222580, Lj1g3v2611480, Lj1g3v4289020, Lj1g3v1798580, Lj5g3v2239740, Lj0g3v0234699, Lj3g3v3281620, Lj3g3v0290480, Lj0g3v0240289, Lj3g3v1933020, Lj5g3v0529350, Lj2g3v2150660, Lj0g3v0250789, Lj1g3v0809690, Lj1g3v1784380, Lj1g3v1527370, Lj2g3v1252500, Lj3g3v0420580, Lj1g3v4998480, Lj0g3v0203559,
Lj2g3v3320690, Lj3g3v1865960, Lj0g3v0073589, Lj0g3v0077559, Lj1g3v1222320, Lj0g3v0112299, Lj4g3v2641090, Lj4g3v0654870, Lj3g3v3374680, Lj3g3v1113660, Lj5g3v0843440, Lj3g3v1113610, Lj5g3v1770460, Lj0g3v0185169, Lj6g3v0098550, Lj2g3v1376570, Lj5g3v1174250, Lj3g3v2908380, Lj4g3v2295550, Lj0g3v0112089, Lj0g3v0023209, Lj6g3v1903450, Lj5g3v0539970, Lj5g3v1498000, Lj2g3v1200120,
Lj3g3v2564450, Lj3g3v1896450, Lj1g3v0874290, Lj2g3v2125440, Lj2g3v1338990, Lj0g3v0251489, Lj6g3v0937060, Lj0g3v0233329, Lj2g3v0688000, Lj5g3v0290660, Lj6g3v0328470, Lj1g3v3631700, Lj4g3v3071680, Lj2g3v1252520, Lj1g3v3975920, Lj1g3v0715730, Lj0g3v0115379, Lj6g3v1812030, Lj3g3v1789060, Lj1g3v2159720, Lj3g3v2985030, Lj2g3v3109530, Lj5g3v1900630, Lj2g3v1014330, Lj1g3v5021130,
Lj5g3v1737070, Lj2g3v2827780, Lj3g3v2756160, Lj0g3v0279579, Lj4g3v2578190, Lj0g3v0198529, Lj1g3v1788290, Ljmitog3v0000700, Lj4g3v0120120, Lj5g3v1452330, Lj4g3v3055160, Lj0g3v0201139, Lj0g3v0112859, Lj2g3v1339000, Lj0g3v0215009, Lj0g3v0285569, Lj3g3v0697040, Lj0g3v0099829, Lj5g3v0080910, Lj2g3v2533300, Lj2g3v0609770, Lj4g3v1037770, Lj4g3v0643690, Lj0g3v0098019, Lj2g3v3317700,
Lj4g3v0120340, Lj0g3v0063219, Lj2g3v0536760, Lj2g3v1436890, Lj5g3v0614480, Lj1g3v4482330, Lj1g3v0416390, Lj1g3v3642070, Lj2g3v2365900, Lj6g3v0896510, Lj1g3v2141140, Lj1g3v4918570, Lj3g3v2848750, Lj4g3v0962200, Lj4g3v1572800, Lj0g3v0187179, Lj5g3v0845560, Lj2g3v3057340, Lj3g3v1605080, Lj3g3v2681680, Lj4g3v1880540, Lj4g3v3015130, Lj0g3v0061499, Lj0g3v0273549, Lj0g3v0140249,
Lj0g3v0071739, Lj0g3v0260009, Lj5g3v1498130, Lj5g3v0112040, Lj2g3v1984390, Lj0g3v0218949, Lj2g3v1200110, Lj4g3v3114980, Lj0g3v0064789, Lj0g3v0063699, Lj3g3v2443300, Lj0g3v0170319, Lj0g3v0032759, Lj4g3v0336250, Lj0g3v0262639, Lj0g3v0123709, Lj3g3v2247000, Lj1g3v3835820, Lj2g3v1199880, Lj6g3v0043610, Lj2g3v1255050, Lj5g3v1533550, Lj3g3v2888640, Lj4g3v3114070, Lj1g3v4918560,
Lj4g3v2214780, Lj4g3v1440770, Lj3g3v3752020, Lj0g3v0195859, Lj0g3v0020209, Lj4g3v2121710, Lj0g3v0243099, Lj2g3v2124320, Lj5g3v0347730, Lj4g3v1893110, Lj0g3v0287819, Lj2g3v1729030, Lj0g3v0076529, Lj5g3v0614570, Lj5g3v1697110, Lj0g3v0276859, Lj4g3v0575560, Lj6g3v1898140, Lj6g3v1707220, Lj0g3v0222599, Lj1g3v0177810, Lj0g3v0115289, Lj5g3v2240880, Lj0g3v0224529, Lj0g3v0101679,
Lj0g3v0256479, Lj2g3v0636450, Lj0g3v0172759, Lj3g3v1631800, Lj6g3v0108680, Lj0g3v0100579, Lj0g3v0009629, Lj1g3v2979190, Lj1g3v1386960, Lj3g3v0708190, Lj4g3v2882150, Lj0g3v0066059, Lj4g3v0620780, Lj4g3v1389280, Lj1g3v0885530, Lj0g3v0194659, Lj3g3v3006460, Lj4g3v2263880, Lj5g3v0747190, Lj0g3v0278659, Lj3g3v0488320, Lj3g3v2404030, Lj1g3v1857430, Lj4g3v2692420, Lj0g3v0072529,
Lj4g3v0523510, Lj1g3v0651920, Lj1g3v3929230, Lj4g3v2668530, Lj0g3v0236259, Lj2g3v0636500, Lj3g3v3640190, Lj2g3v0777270, Lj6g3v0497290, Lj0g3v0238529, Lj5g3v2045640, Lj3g3v2848760, Lj0g3v0186159, Lj2g3v1659420, Lj4g3v2253570, Lj5g3v1722630, Lj1g3v4917450, Lj3g3v0272560, Lj0g3v0023259, Lj4g3v1895880, Lj0g3v0121689, Lj3g3v1238830, Lj0g3v0279089, Lj4g3v3099550, Lj4g3v3002370,
Lj6g3v0963650, Lj3g3v1855810, Lj1g3v1560210, Lj0g3v0107049, Lj3g3v0680260, Lj4g3v2371650, Lj3g3v1472510, Lj2g3v1985160, Lj6g3v1465050, Lj0g3v0229589, Lj1g3v0250200, Lj1g3v2611440, Lj0g3v0155049, Lj4g3v2573650, Lj4g3v0189920, Lj3g3v3338520, Lj5g3v0855810, Lj6g3v1089010, Lj1g3v3172180, Lj5g3v2288850, Lj3g3v3736590, Lj0g3v0001539, Lj0g3v0008889, Lj0g3v0271259, Lj0g3v0234569,
Lj1g3v2251590, Lj3g3v0966060, Lj0g3v0148879, Lj1g3v4692880, Lj2g3v2173000, Lj0g3v0288189, Lj1g3v4314270, Lj0g3v0186949, Lj1g3v3835700, Lj1g3v4955050, Lj0g3v0068839, Lj3g3v0950450, Lj2g3v3318800, Lj4g3v3114990, Lj0g3v0156749, Lj5g3v1037110, Lj0g3v0281419, Lj2g3v0814580, Lj6g3v0156010, Lj2g3v2807720, Lj5g3v2013570, Lj3g3v2236850, Lj0g3v0044979, Lj1g3v4692880.2, Lj1g3v0095290,
Lj4g3v0353450, Lj5g3v1749360, Lj2g3v0621640, Lj2g3v2974850, Lj1g3v4579270, Lj0g3v0281769, Lj0g3v0118319, Lj4g3v2120430, Lj5g3v0087260, Lj0g3v0101989, Lj0g3v0286939, Lj1g3v4419770, Lj5g3v1351980, Lj5g3v0670650, Lj4g3v0867510, Lj3g3v0880620, Lj1g3v3647620, Lj0g3v0034879, Lj0g3v0132709, Lj1g3v0244380, Lj1g3v3405600, Lj0g3v0063709, Lj0g3v0107539, Lj2g3v3224560, Lj0g3v0264559,
Lj3g3v0428390, Lj1g3v2923160, Lj0g3v0119909, Lj6g3v1559290, Lj4g3v2120640, Lj1g3v4159160, Lj2g3v1068940, Lj0g3v0269879, Lj2g3v0609730, Lj0g3v0076089, Lj4g3v2775570, Lj2g3v1415390, Lj4g3v2580380, Lj5g3v0705400, Lj1g3v4753080, Lj0g3v0193199, Lj3g3v2809160, Lj4g3v1894850, Lj0g3v0067959, Lj0g3v0184759, Lj5g3v2288610, Lj0g3v0081129, Lj1g3v3690410, Lj4g3v2603840, Lj3g3v2173740,
Lj0g3v0063929, Lj1g3v1222700, Lj0g3v0065299, Lj2g3v0677960, Lj0g3v0229159, Lj4g3v1440900, Lj0g3v0237449, Lj0g3v0038719, Lj3g3v2888700, Lj0g3v0206099, Lj4g3v0484240, Lj1g3v0129200, Lj2g3v3073980, Lj2g3v1058150, Lj1g3v4765180, Lj4g3v0643700, Lj0g3v0242059, Lj0g3v0169859, Lj3g3v1113500, Lj1g3v4141800, Lj6g3v1319730, Lj0g3v0205319, Lj1g3v3542700, Lj0g3v0181189, Lj5g3v0524220,
Lj4g3v1721970, Lj3g3v1182300, Lj0g3v0161879, Lj6g3v0962730, Lj1g3v1380850, Lj0g3v0018869, Lj4g3v1335450, Lj2g3v0523430, Lj2g3v3057470, Lj0g3v0099839, Lj4g3v1880470, Lj4g3v1107810, Lj6g3v0290890, Lj4g3v2775520, Lj0g3v0158649, Lj0g3v0045249, Lj5g3v2166020, Lj4g3v2882140, Lj5g3v2014020, Lj2g3v1265080, Lj3g3v0883710, Lj0g3v0246419, Lj0g3v0210099, Lj6g3v2255710, Lj1g3v0052560,
Lj0g3v0083539, Lj1g3v1290340, Lj6g3v2006720, Lj5g3v1073640, Lj3g3v3337350, Lj0g3v0117439, Lj0g3v0088539, Lj3g3v1956720, Lj3g3v1487000, Lj0g3v0229369, Lj3g3v0948330, Lj1g3v3441270, Lj1g3v3443710, Lj2g3v0636720, Lj0g3v0064369, Lj5g3v0616100, Lj1g3v1300590.3, Lj4g3v0654500, Lj0g3v0273999, Lj1g3v1527430, Lj0g3v0136749, Lj6g3v1880090, Lj1g3v4830100.3, Lj0g3v0122459, Lj0g3v0281619,
Lj3g3v2769410, Lj2g3v0520130, Lj3g3v0030660, Lj5g3v1853480, Lj1g3v4807620, Lj1g3v3328800, Lj4g3v2949910, Lj1g3v5062390, Lj5g3v2029660, Lj6g3v1382370, Lj0g3v0170799, Lj4g3v0669820, Lj3g3v1292330, Lj1g3v0874280, Lj3g3v1472520, Lj3g3v0966020, Lj0g3v0104039, Lj2g3v2001480, Lj1g3v3331700, Lj2g3v0533600, Lj0g3v0254879, Lj2g3v0694600, Lj3g3v0825010, Lj4g3v0083870, Lj5g3v1927250,
Lj2g3v0091150, Lj4g3v0962290, Lj2g3v2543820, Lj5g3v2258230, Lj1g3v0293680, Lj1g3v1300580, Lj3g3v0719920, Lj1g3v0652010, Lj0g3v0166669, Lj5g3v0805150, Lj1g3v0268550, Lj1g3v1386890, Lj5g3v1871880, Lj5g3v1207740, Lj1g3v3182360, Lj1g3v1091150, Lj0g3v0216489, Lj4g3v2604630, Lj0g3v0124219, Lj0g3v0081079, Lj0g3v0172649, Lj1g3v2325610, Lj4g3v1108350, Lj0g3v0198579, Lj4g3v0654450,
Lj0g3v0033479, Lj5g3v1176670, Lj5g3v2060620, Lj0g3v0174829, Lj0g3v0158459, Lj5g3v1015140, Lj2g3v1659430, Lj2g3v2125820, Lj2g3v2087750, Lj0g3v0092119, Lj4g3v0708640, Lj1g3v3021040, Lj4g3v0484470, Lj5g3v1498090, Lj6g3v0920050, Lj3g3v3640120, Lj0g3v0134889, Lj6g3v1018260, Lj1g3v5034980, Lj4g3v1388210, Lj5g3v2258480, Lj2g3v3340810, Lj4g3v1561660, Lj3g3v0478210, Lj5g3v1427930,
Lj0g3v0250249, Lj0g3v0242139, Lj3g3v1933030, Lj0g3v0273359, Lj0g3v0047039, Lj0g3v0148649, Lj2g3v1573050, Lj0g3v0285149, Lj1g3v2627550, Lj0g3v0017509, Lj0g3v0210209, Lj4g3v1464060, Lj3g3v2060630, Lj5g3v1692530, Lj0g3v0112189, Lj0g3v0242659, Lj0g3v0280289, Lj0g3v0032139, Lj0g3v0026849, Lj6g3v1917170, Lj0g3v0037289, Lj0g3v0228379, Lj0g3v0264579, Lj0g3v0001949, Lj1g3v2611590,
Lj6g3v0435130, Lj6g3v0433940, Lj3g3v3211120, Lj5g3v0670210, Lj4g3v0731780, Lj1g3v4139360, Lj0g3v0087399, Lj3g3v2706650, Lj4g3v2120330, Lj4g3v0654530, Lj5g3v2045890, Lj1g3v2325620, Lj1g3v2295160, Lj1g3v0913290, Lj6g3v1984410, Lj3g3v0339140, Lj3g3v3026780, Lj0g3v0107059, Lj4g3v2313570, Lj0g3v0079999, Lj2g3v3339660, Lj3g3v2693110, Lj3g3v0977800, Lj0g3v0159449, Lj0g3v0230069,
Lj6g3v0898660, Lj0g3v0176849, Lj2g3v2277520, Lj1g3v0627600, Lj4g3v1389370, Lj1g3v1991800, Lj5g3v2060970, Lj3g3v2387590, Lj5g3v2150470, Lj5g3v1131710, Lj1g3v2979200, Lj5g3v2183750, Lj0g3v0149709, Lj1g3v2314220, Lj6g3v1513790, Lj0g3v0094749, Lj1g3v2796650, Lj0g3v0130079, Lj2g3v2878340, Lj5g3v2013650, Lj0g3v0159469, Lj0g3v0163029, Lj0g3v0191499, Lj4g3v2313640, Lj0g3v0165849,
Lj1g3v4830420, Lj0g3v0262219, Lj4g3v1600420, Lj1g3v4931430, Lj5g3v2060780, Lj3g3v2037560, Lj6g3v0484080, Lj4g3v1583830, Lj6g3v0352670, Lj5g3v1986510, Lj0g3v0103789, Lj1g3v0329870, Lj0g3v0263719, Lj6g3v1689500, Lj1g3v3974800, Lj0g3v0076969, Lj1g3v2634000, Lj2g3v3071920, Lj3g3v2745070, Lj5g3v0081980, Lj1g3v3029460, Lj1g3v1697860, Lj1g3v3317330, Lj0g3v0103489, Lj0g3v0189469,
Lj1g3v3848510, Lj4g3v1440680, Lj0g3v0178879, Lj5g3v1171160, Lj0g3v0072219, Lj0g3v0242779, Lj0g3v0223939, Lj3g3v2439660, Lj3g3v2990310, Lj1g3v2838130, Lj0g3v0225649, Lj1g3v2373510, Lj3g3v3640330, Lj2g3v2002890, Lj5g3v2258510, Lj6g3v0523930, Lj2g3v2878310, Lj3g3v1015550, Lj1g3v4372240, Lj0g3v0101139, Lj5g3v1552060, Lj6g3v1951770, Lj1g3v4579300, Lj0g3v0173939, Lj1g3v2953460,
Lj0g3v0182399, Lj0g3v0110949, Lj2g3v1985170, Lj6g3v0000030, Lj5g3v1873090, Lj1g3v1078900, Lj0g3v0095319, Lj4g3v1328860, Lj0g3v0197689, Lj2g3v0302320, Lj0g3v0281399, Lj4g3v2093850, Lj0g3v0142729, Lj0g3v0033659, Lj1g3v0112680, Lj0g3v0180799, Lj0g3v0247859, Lj0g3v0064959, Lj0g3v0056349, Lj6g3v0062060, Lj2g3v2672890, Lj1g3v1355780, Lj0g3v0268509, Lj2g3v0533570, Lj4g3v2604600,
Lj0g3v0085589, Lj0g3v0126849, Lj5g3v1360520, Lj0g3v0266069, Lj0g3v0207479, Lj1g3v4012750, Lj1g3v4692920, Lj4g3v0668440, Lj4g3v0120310, Lj2g3v0911730, Lj0g3v0154439, Lj4g3v2284990, Lj1g3v2611470, Lj0g3v0210699, Lj0g3v0274939, Lj0g3v0001929, Lj1g3v4434260, Lj5g3v2298050, Lj5g3v2151500, Lj0g3v0184699, Lj0g3v0268089, Lj4g3v0120050, Lj2g3v1643250, Lj0g3v0144589, Lj0g3v0077119,
Lj0g3v0099589, Lj0g3v0086259, Lj1g3v3556950, Lj0g3v0213609, Lj0g3v0194419, Lj1g3v2269480, Lj6g3v2193400, Lj0g3v0130329, Lj3g3v0237240, Lj2g3v1984060, Lj2g3v2661660, Lj3g3v2664360, Lj3g3v2995940, Lj0g3v0153689, Lj0g3v0188529, Lj0g3v0237649, Lj0g3v0137329, Lj0g3v0277749, Lj0g3v0278319, Lj6g3v1946360, Lj1g3v0984190, Lj1g3v0816040, Lj1g3v1318200, Lj0g3v0113159, Lj0g3v0191879,
Lj2g3v1201190, Lj0g3v0170059, Lj1g3v5034990, Lj1g3v0411550, Lj6g3v0001230, Lj4g3v2270850, Lj0g3v0036229, Lj2g3v3315610, Lj1g3v4833890, Lj5g3v2027240, Lj5g3v0845550, Lj0g3v0198409, Lj3g3v3748890, Lj3g3v1855640, Lj0g3v0242599, Lj3g3v2388650, Lj0g3v0032149, Lj1g3v2155550, Lj0g3v0096199, Lj0g3v0127579, Lj3g3v3238990, Lj0g3v0210479, Lj0g3v0113739, Lj2g3v0720140, Lj6g3v0609740,
Lj3g3v1652430, Lj6g3v1416970, Lj2g3v2124270, Lj1g3v1306840, Lj1g3v4830110, Lj0g3v0186499, Lj0g3v0198909, Lj0g3v0049109, Lj3g3v1061320, Lj0g3v0015179, Lj0g3v0056459, Lj6g3v2218900, Lj0g3v0004349, Lj0g3v0229909, Lj1g3v2313000, Lj3g3v1406290, Lj5g3v0707740, Lj2g3v1647770, Lj6g3v1721590, Lj3g3v3348650, Lj0g3v0193409, Lj1g3v4957620, Lj1g3v4717450, Lj3g3v0461950, Lj1g3v4753330,
Lj1g3v4226630, Lj1g3v3356550, Lj1g3v3384730, Lj0g3v0144079, Lj2g3v1141900, Lj1g3v3343920, Lj1g3v4728890, Lj2g3v1536350, Lj0g3v0156479, Lj1g3v2095900, Lj5g3v0746940, Lj1g3v3848500, Lj1g3v1091160, Lj4g3v1881120, Lj3g3v1557620, Lj2g3v3109520, Lj0g3v0048309, Lj0g3v0157849, Lj4g3v1399870, Lj3g3v3755440, Lj2g3v0635900, Lj1g3v1079380, Lj0g3v0100999, Lj0g3v0048259, Lj5g3v2027180,
Lj1g3v4554520, Lj3g3v1855600, Lj5g3v0085090, Lj0g3v0097339, Lj1g3v4998380, Lj6g3v0775980, Lj4g3v2629890, Lj6g3v2017600, Lj0g3v0098149, Lj3g3v2910790, Lj4g3v0336050, Lj6g3v1585630, Lj4g3v2267640, Lj3g3v3211110, Lj0g3v0271569, Lj4g3v0450090, Lj1g3v1768990, Lj5g3v0105860, Lj0g3v0155149, Lj3g3v2128230, Lj2g3v0661430, Lj1g3v4580660, Lj4g3v1388200, Lj0g3v0118119, Lj5g3v1605720,
Lj6g3v0896520, Lj0g3v0173879, Lj0g3v0166299, Lj5g3v0528770, Lj0g3v0071469, Lj4g3v1881290, Lj0g3v0065409.3, Lj3g3v3338160, Lj6g3v1946380, Lj1g3v2727110, Lj0g3v0004409, Lj6g3v2218820, Lj2g3v2414710, Lj2g3v1292150, Lj5g3v0977300, Lj0g3v0061669, Lj1g3v0330890, Lj5g3v1699010, Lj4g3v1333290, Lj2g3v2017570, Lj2g3v1691060, Lj0g3v0000299, Lj3g3v3475660, Lj1g3v4579180, Lj0g3v0272459,
Lj6g3v1382390, Lj3g3v3386820, Lj4g3v1327690, Lj6g3v1881440, Lj0g3v0062999, Lj2g3v1105130, Lj6g3v1239500, Lj2g3v1105310, Lj5g3v2288840, Lj1g3v0651910, Lj3g3v0288900, Lj0g3v0192199, Lj1g3v3289930, Lj4g3v2192530, Lj3g3v3166240, Lj5g3v1427710, Lj0g3v0255339, Lj3g3v3639790, Lj2g3v1141890, Lj2g3v3339710, Lj0g3v0120179, Lj4g3v1881320, Lj5g3v0108330, Lj3g3v1149120, Lj0g3v0158159,
Lj5g3v1002010, Lj3g3v0459900, Lj1g3v4931530, Lj3g3v0599550, Lj2g3v2089680, Lj2g3v1267210, Lj5g3v1811610, Lj3g3v2733940, Lj0g3v0015189, Lj4g3v2573910, Lj1g3v1090980, Lj2g3v2351520, Lj0g3v0246619, Lj0g3v0189539, Lj0g3v0263379, Lj0g3v0277309, Lj1g3v3498270, Lj3g3v2251360, Lj3g3v3337480, Lj0g3v0163919, Lj1g3v4371140, Lj1g3v4863110, Lj0g3v0227419, Lj6g3v0524040, Lj5g3v0942000,
Lj0g3v0121619, Lj0g3v0220439, Lj6g3v1139660, Lj6g3v0365900, Lj3g3v0424050, Lj6g3v0898620, Lj4g3v1440760, Lj1g3v4692840, Lj4g3v1388860, Lj3g3v1048950, Lj0g3v0002199, Lj2g3v3109850, Lj1g3v4578610, Lj5g3v1351970, Lj4g3v0575620, Lj1g3v4093530, Lj1g3v1357960, Lj0g3v0080009, Lj3g3v0977790, Lj0g3v0230219, Lj2g3v1599670, Lj4g3v2215260, Lj2g3v0856560, Lj4g3v2295990, Lj0g3v0157489,
Lj2g3v0510100, Lj1g3v4554690, Lj5g3v0900750, Lj6g3v1694950, Lj5g3v0875930, Lj1g3v1798700, Lj0g3v0147939, Lj5g3v2183710, Lj0g3v0041979, Lj3g3v0719840, Lj0g3v0094819, Lj4g3v0230900, Lj6g3v1995740, Lj1g3v3444040, Lj6g3v0216910, Lj4g3v1092950, Lj0g3v0250649, Lj1g3v3716750, Lj0g3v0165189, Lj6g3v0216940, Lj1g3v1357870, Lj2g3v1729120, Lj5g3v2297760, Lj4g3v1260340, Lj1g3v0263080,
Lj5g3v2166060, Lj2g3v2985900, Lj0g3v0032579, Lj0g3v0063459, Lj2g3v0635210, Lj0g3v0180909, Lj6g3v0523940, Lj0g3v0101549, Lj0g3v0277349, Lj0g3v0086329, Lj0g3v0254679, Lj5g3v2027190, Lj0g3v0089349, Lj5g3v1794710, Lj1g3v3846950, Lj3g3v3069050, Lj5g3v0614760, Lj4g3v1802330, Lj0g3v0130719, Lj0g3v0061399, Lj0g3v0125649, Lj0g3v0021169, Lj3g3v0966530, Lj0g3v0090649, Lj1g3v0415570,
Lj0g3v0131099, Lj1g3v3329860, Lj1g3v1220270, Lj0g3v0033719, Lj5g3v2029680, Lj3g3v3085680, Lj4g3v1037630, Lj4g3v1332840, Lj1g3v4156060, Lj2g3v1649200, Lj1g3v4692880.3, Lj4g3v1037760, Lj5g3v0875680, Lj0g3v0092499, Lj0g3v0149999, Lj3g3v0461260, Lj4g3v0620560, Lj2g3v1368190, Lj6g3v0040200, Lj0g3v0099329, Lj2g3v3339150, Lj2g3v1536230, Lj0g3v0214099, Lj0g3v0055849, Lj1g3v2066520,
Lj4g3v1327680, Lj4g3v0473820, Lj0g3v0161099, Lj0g3v0070469, Lj0g3v0228289, Lj1g3v1815340, Lj0g3v0132319, Lj5g3v0900800, Lj1g3v0416410.3, Lj5g3v1950920, Lj4g3v1303720, Lj1g3v0898720, Lj6g3v1382380, Lj1g3v2660380, Lj3g3v0642500, Lj4g3v2315770, Lj4g3v1877080, Lj2g3v0742070, Lj4g3v2299250, Lj3g3v2887170, Lj3g3v3475670, Lj2g3v0970440, Lj0g3v0203399, Lj5g3v2027250, Lj0g3v0186009,
Lj4g3v1399860, Lj0g3v0174649, Lj0g3v0036759, Lj0g3v0190349, Lj5g3v2061000, Lj5g3v1775000, Lj0g3v0101789, Lj0g3v0132749, Lj2g3v1454940, Lj0g3v0018549, Lj3g3v2735180, Lj0g3v0161559, Lj2g3v2855990, Lj0g3v0093629, Lj0g3v0118169, Lj0g3v0212479, Lj1g3v0047820, Lj1g3v4957580, Lj4g3v0445380, Lj0g3v0092989, Lj6g3v0673190, Lj4g3v2785770, Lj2g3v2002360, Lj6g3v0610880, Lj0g3v0244759,
Lj0g3v0102289, Lj0g3v0133469, Lj5g3v1249850, Lj1g3v4753170, Lj1g3v4764150, Lj3g3v0461980, Lj0g3v0061919, Lj4g3v2976860, Lj0g3v0167169, Lj3g3v0290290, Lj0g3v0123259, Lj3g3v2706660, Lj4g3v2991190, Lj5g3v2183740, Lj3g3v2737500, Lj0g3v0016749, Lj2g3v3073970, Lj0g3v0169259, Lj5g3v1003250, Lj3g3v0938120, Lj4g3v2172820, Lj3g3v0477990, Lj6g3v1951780, Lj0g3v0248379, Lj2g3v0776790,
Lj4g3v1329840, Lj1g3v5034450, Lj1g3v0579460, Lj5g3v1341940, Lj0g3v0135659, Lj2g3v1734830, Lj1g3v4998440, Lj3g3v1642000, Lj5g3v1277120, Lj4g3v2214990, Lj1g3v4139570, Lj1g3v1788080, Lj4g3v2823350, Lj1g3v2896050, Lj0g3v0107529, Lj0g3v0018639, Lj1g3v4764560, Lj0g3v0193009, Lj4g3v1936640.3, Lj0g3v0154409, Lj2g3v0533490, Lj0g3v0120569, Lj0g3v0232129, Lj2g3v2183110, Lj1g3v4729210,
Lj3g3v3302750, Lj0g3v0186609, Lj0g3v0068109, Lj2g3v2001440, Lj1g3v1363200, Lj4g3v1880270, Lj5g3v1073800, Lj0g3v0119399, Lj1g3v3716390, Lj0g3v0146919, Lj3g3v0937880, Lj0g3v0015199, Lj0g3v0165359, Lj3g3v2926280, Lj1g3v0786200, Lj0g3v0227319, Lj2g3v0298120, Lj0g3v0108759, Lj2g3v2001530, Lj5g3v0455900, Lj1g3v3846980, Lj6g3v0293030, Lj0g3v0198419, Lj4g3v3061500, Lj2g3v0320640,
Lj0g3v0010829, Lj0g3v0287319, Lj0g3v0178999, Lj2g3v0911830, Lj0g3v0278769, Lj2g3v1277590, Lj0g3v0087619, Lj3g3v2809170, Lj0g3v0115799, Lj0g3v0069499, Lj3g3v2038740, Lj0g3v0226429, Lj6g3v2006580, Lj0g3v0012379, Lj4g3v1089350, Lj4g3v1356830, Lj1g3v0095270, Lj0g3v0165599, Lj4g3v2606080, Lj0g3v0039969, Lj0g3v0032219, Lj3g3v3069040, Lj0g3v0288659, Lj0g3v0047189, Lj4g3v1896250,
Lj1g3v0244520, Lj1g3v0982030, Lj6g3v1126260, Lj5g3v1176960, Lj0g3v0210709, Lj1g3v4791940, Lj4g3v2616100, Lj3g3v0514040, Lj1g3v3642120, Lj3g3v2722640, Lj0g3v0101979, Lj5g3v0709810, Lj1g3v0037730, Lj1g3v3441260, Lj1g3v5038170, Lj0g3v0099679, Lj0g3v0048629, Lj0g3v0234829, Lj0g3v0237709, Lj4g3v0571920, Lj3g3v2318250, Lj0g3v0179319, Lj0g3v0189079, Lj0g3v0080679, Lj4g3v3081750,
Lj4g3v1774680, Lj5g3v1015170, Lj0g3v0237169, Lj2g3v1425570, Lj6g3v0072110, Lj0g3v0154289, Lj0g3v0044969, Lj3g3v3639820, Lj0g3v0226029, Lj1g3v1079310, Lj4g3v0412890, Lj3g3v0618270, Lj1g3v0395760, Lj0g3v0265799, Lj6g3v1934070, Lj2g3v0660310, Lj5g3v1873150, Lj5g3v1811570, Lj4g3v3002480, Lj2g3v0776890, Lj0g3v0205409, Lj0g3v0085769, Lj2g3v2002950, Lj3g3v2736220, Lj0g3v0087629,
Lj5g3v1776170, Lj2g3v2351530, Lj3g3v1770670, Lj5g3v0642610, Lj0g3v0039519, Lj0g3v0235519, Lj1g3v3975510, Lj0g3v0128089, Lj0g3v0144899, Lj6g3v1966500, Lj5g3v1533460, Lj3g3v1602730, Lj0g3v0026839, Lj6g3v1970210, Lj0g3v0033989, Lj1g3v4765220, Lj0g3v0121329, Lj5g3v1002000, Lj1g3v3137830, Lj1g3v2585830, Lj3g3v3069020, Lj0g3v0085319, Lj1g3v1648970, Lj6g3v1126330, Lj6g3v1946570,
Lj0g3v0111439, Lj0g3v0017539, Lj0g3v0196689, Lj0g3v0077869, Lj0g3v0157529, Lj0g3v0087499, Lj4g3v0769750, Lj1g3v4093540, Lj0g3v0110429, Lj1g3v3716760, Lj4g3v3002730, Lj0g3v0141839, Lj0g3v0167299, Lj0g3v0033769, Lj4g3v0096290, Lj4g3v0254300, Lj1g3v4590700, Lj0g3v0228279, Lj1g3v0385420, Lj3g3v1541360, Lj1g3v4579290, Lj6g3v0528550, Lj5g3v0975560, Lj4g3v2604020, Lj0g3v0203439
